UDP-N-acetyl-alpha-D-glucosamine biosynthesis in Roseibium suaedae

Class: Nucleotide-sugar biosynthesis. Proteins placed by automatic annotation (unreviewed entries).

Sub-pathway: UDP-N-acetyl-alpha-D-glucosamine from N-acetyl-alpha-D-glucosamine 1-phosphate
Step 1 of 1: UDP-N-acetylglucosamine diphosphorylase (EC 2.7.7.23); glucosamine-1-phosphate N-acetyltransferase (EC 2.3.1.157). Genes: glmU (SAMN05444272_2985, A0A1M7KVQ4)
  N-acetyl-alpha-D-glucosamine 1-phosphate + UTP + H(+) = UDP-N-acetyl-alpha-D-glucosamine + diphosphate [RHEA:13509]
  alpha-D-glucosamine 1-phosphate + acetyl-CoA = N-acetyl-alpha-D-glucosamine 1-phosphate + CoA + H(+) [RHEA:13725]
